Cell wall organisation > sporopollenin > exine wall formation > exine patterning factor (DEX1)
Glycine max, MapMan bin assignment (MapMan store resource 533)

Identifier: 21.8.3.1
Parent bin: Cell wall organisation > sporopollenin > exine wall formation

Genes assigned to this bin (2):
- LOC100500591 (protein DEFECTIVE IN EXINE FORMATION 1)
- LOC100805038 (protein DEFECTIVE IN EXINE FORMATION 1)
